Organism: Rattus norvegicus (translated from human by orthology)
Modification: phosphorylation

Substrates and sites (the sources may list a subunit or partner of the modifying enzyme):
- Slc12a1: Ser87 [SIGNOR; PMID 21321328]; Thr96 [PhosphoSite, SIGNOR; PMID 21321328]; Thr101 [PhosphoSite, REACH, SIGNOR; PMID 30248150, 21321328]; Thr114 [PhosphoSite]; Ser116 [PhosphoSite]; Ser126 [SIGNOR; PMID 21321328]
- Slc12a2: Thr203 [HPRD, KEA, PhosphoSite, SIGNOR; PMID 16669787, 12145304]; Thr208 [PhosphoSite]
- Slc12a3: Thr53 [PhosphoSite]; Thr58 [PhosphoSite, REACH, SIGNOR; PMID 18270262, 30248150]; Ser71 [PhosphoSite]
- Smad2: Thr220 [PhosphoSite]
- Smad3: Thr179 [PhosphoSite]

Enzyme: Oxsr1
Protein name: Serine/threonine-protein kinase OSR1